Exopolysaccharide biosynthesis - Bacillus velezensis YAU B9601-Y2
KEGG pathway bqy00543
Organism: Bacillus velezensis YAU B9601-Y2 (Prokaryotes > Bacteria > Bacilli > Bacillus)
The steps and any description are KEGG's general ones. This genome's genes are matched to them by orthology.
Class: Metabolism > Glycan biosynthesis and metabolism

Extracellular polysaccharides or exopolysaccharides (EPS) are diverse macromolecules synthesized by microorganisms and secreted into the surrounding environment. Major parts of biofilms for bacterial communities are formed by exopolysaccharides, such as colonic acid, alginate, Psl polysaccharide, poly-N-acetyl-glucosamine and vibrio polysaccharide. Other examples of EPSs include amylovoran and stewartan in plant-pathogenic bacteria, as well as industrially used xanthan.

## Genes
* tagO (MUS_3896): putative undecaprenyl-phosphate N-acetylglucosaminyl 1-phosphate transferase [K02851; EC 2.7.8.33, 2.7.8.35]
* cysE (MUS_0104): serine O-acetyltransferase [K00640; EC 2.3.1.30]
